Pathway: Histidine metabolism - Defluviicoccus vanus
KEGG pathway dvn00340
Organism: Defluviicoccus vanus (Prokaryotes > Bacteria > Alphaproteobacteria > Defluviicoccus)
Genes are placed on KEGG's reference pathway by orthology. The organism may not use every step.
Class: Metabolism > Amino acid metabolism

Histidine biosynthesis, PRPP => histidine (module M00026, partly present)
Step 1: 5-Phospho-alpha-D-ribose 1-diphosphate <=> 1-(5-Phospho-D-ribosyl)-ATP. 1-(5-Phospho-D-ribosyl)-ATP + Diphosphate <=> ATP + 5-Phospho-alpha-D-ribose 1-diphosphate (R01071, EC 2.4.2.17). Catalysed by ATP phosphoribosyltransferase regulatory subunit: HQ394_02850.
Step 2: 1-(5-Phospho-D-ribosyl)-ATP => Phosphoribosyl-AMP. 1-(5-Phospho-D-ribosyl)-ATP + H2O <=> Phosphoribosyl-AMP + Diphosphate (R04035, EC 3.6.1.31). Catalysed by phosphoribosyl-ATP pyrophosphohydrolase: HQ394_08680.
Step 3: Phosphoribosyl-AMP => 5-(5-Phospho-D-ribosylaminoformimino)-1-(5-phosphoribosyl)-imidazole-4-carboxamide. Reaction R04037. No gene is listed for this step.
Step 4: 5-(5-Phospho-D-ribosylaminoformimino)-1-(5-phosphoribosyl)-imidazole-4-carboxamide <=> N-(5'-Phospho-D-1'-ribulosylformimino)-5-amino-1-(5''-phospho-D-ribosyl)-4-imidazolecarboxamide (R04640, EC 5.3.1.16). Catalysed by phosphoribosylformimino-5-aminoimidazole carboxamide ribotide isomerase: hisA (HQ394_02915).
Step 5: N-(5'-Phospho-D-1'-ribulosylformimino)-5-amino-1-(5''-phospho-D-ribosyl)-4-imidazolecarboxamide => D-erythro-1-(Imidazol-4-yl)glycerol 3-phosphate. N-(5'-Phospho-D-1'-ribulosylformimino)-5-amino-1-(5''-phospho-D-ribosyl)-4-imidazolecarboxamide + L-Glutamine <=> D-erythro-1-(Imidazol-4-yl)glycerol 3-phosphate + 1-(5'-Phosphoribosyl)-5-amino-4-imidazolecarboxamide + L-Glutamate (R04558, EC 4.3.2.10). Catalysed by imidazole glycerol-phosphate synthase subunit HisF: hisF (HQ394_08685); imidazole glycerol-phosphate synthase subunit HisH: hisH (HQ394_02920).
Step 6: D-erythro-1-(Imidazol-4-yl)glycerol 3-phosphate => 3-(Imidazol-4-yl)-2-oxopropyl phosphate. D-erythro-1-(Imidazol-4-yl)glycerol 3-phosphate <=> 3-(Imidazol-4-yl)-2-oxopropyl phosphate + H2O (R03457, EC 4.2.1.19). Catalysed by imidazoleglycerol-phosphate dehydratase: hisB (HQ394_02935).
Step 7: 3-(Imidazol-4-yl)-2-oxopropyl phosphate <=> L-Histidinol phosphate. L-Histidinol phosphate + 2-Oxoglutarate <=> 3-(Imidazol-4-yl)-2-oxopropyl phosphate + L-Glutamate (R03243, EC 2.6.1.9). Catalysed by histidinol-phosphate aminotransferase: HQ394_03410.
Step 8: L-Histidinol phosphate => L-Histidinol. L-Histidinol phosphate + H2O <=> L-Histidinol + Orthophosphate (R03013, EC 3.1.3.15). Catalysed by histidinol-phosphatase: hisN (HQ394_03025).
Step 9: L-Histidinol => L-Histidinal. L-Histidinol + NAD+ <=> L-Histidinal + NADH + H+ (R03012, EC 1.1.1.23). Catalysed by histidinol dehydrogenase: hisD (HQ394_01690).
Step 10: L-Histidinal => L-Histidine. L-Histidinal + H2O + NAD+ <=> L-Histidine + NADH + H+ (R01163, EC 1.1.1.23). Catalysed by histidinol dehydrogenase: hisD.

Further reactions
- L-Glutamate + L-Cysteine => gamma-L-Glutamyl-L-cysteine. ATP + L-Glutamate + L-Cysteine <=> ADP + Orthophosphate + gamma-L-Glutamyl-L-cysteine (R00894, EC 6.3.2.2). Catalysed by glutamate---cysteine ligase: HQ394_10870.
